MapMan bin: Vesicle trafficking > regulation of membrane tethering and fusion > RAB-GTPase membrane association
Species: Ostreococcus lucimarinus
Database: MapMan bin assignment (Mercator4 X4, Ensembl Plants 39)
Identifier: 22.9.4
Parent bin: Vesicle trafficking > regulation of membrane tethering and fusion
Child terms with annotated genes: Vesicle trafficking > regulation of membrane tethering and fusion > RAB-GTPase membrane association > RAB-GTPase geranylgeranyltransferase (RGT) complex (3); Vesicle trafficking > regulation of membrane tethering and fusion > RAB-GTPase membrane association > RAB-GTPase GDP-dissociation inhibitor (RAB-GDI) (1); Vesicle trafficking > regulation of membrane tethering and fusion > RAB-GTPase membrane association > RAB-GDI displacement factor (GDF) activities (1)

Vesicle trafficking > regulation of membrane tethering and fusion > RAB-GTPase membrane association > RAB-GTPase geranylgeranyltransferase (RGT) complex (3):
OSTLU_17209, OSTLU_17984, OSTLU_43543

Vesicle trafficking > regulation of membrane tethering and fusion > RAB-GTPase membrane association > RAB-GTPase GDP-dissociation inhibitor (RAB-GDI) (1):
OSTLU_42040

Vesicle trafficking > regulation of membrane tethering and fusion > RAB-GTPase membrane association > RAB-GDI displacement factor (GDF) activities (1):
OSTLU_44260
